Pathway: Homologous recombination - Providencia zhijiangensis
KEGG pathway pzj03440
Organism: Providencia zhijiangensis (Prokaryotes > Bacteria > Enterobacteria > Providencia)
Genes are placed on KEGG's reference pathway by orthology. The organism may not use every step.
Only part of this genome's gene assignments is listed here.
Class: Genetic Information Processing > Replication and repair

Homologous recombination (HR) is essential for the accurate repair of DNA double-strand breaks (DSBs), potentially lethal lesions. HR takes place in the late S-G2 phase of the cell cycle and involves the generation of a single-stranded region of DNA, followed by strand invasion, formation of a Holliday junction, DNA synthesis using the intact strand as a template, branch migration and resolution. It is investigated that RecA/Rad51 family proteins play a central role. The breast cancer susceptibility protein Brca2 and the RecQ helicase BLM (Bloom syndrome mutated) are tumor suppressors that maintain genome integrity, at least in part, through HR.

Genes:
pnp (QS795_015785): polyribonucleotide nucleotidyltransferase [K00962; EC 2.7.7.8]
ruvC (QS795_007725): crossover junction endodeoxyribonuclease RuvC [K01159; EC 3.1.21.10]
dnaB (QS795_002285): replicative DNA helicase [K02314; EC 5.6.2.3]
dnaG (QS795_014090): DNA primase [K02316; EC 2.7.7.101]
polA (QS795_001355): DNA polymerase I [K02335; EC 2.7.7.7]
dnaE (QS795_013635): DNA polymerase III subunit alpha [K02337; EC 2.7.7.7]
dnaN (QS795_000010): DNA polymerase III subunit beta [K02338; EC 2.7.7.7]
holA (QS795_004400): DNA polymerase III subunit delta [K02340; EC 2.7.7.7]
holB (QS795_010000): DNA polymerase III subunit delta' [K02341; EC 2.7.7.7]
dnaQ (QS795_003355): DNA polymerase III subunit epsilon [K02342; EC 2.7.7.7]
dnaX (QS795_013030): DNA polymerase III subunit gamma/tau [K02343; EC 2.7.7.7]
QS795_009115: DNA polymerase III subunit theta [K02345; EC 2.7.7.7]
priB (QS795_016035): primosomal replication protein N [K02686]
sbcD (QS795_003025): DNA repair protein SbcD/Mre11 [K03547]
ruvB (QS795_007735): holliday junction DNA helicase RuvB [K03551; EC 5.6.2.4]
recA (QS795_004115): recombination protein RecA [K03553]
recD (QS795_013840): exodeoxyribonuclease V alpha subunit [K03581; EC 3.1.11.5]
recB (QS795_013845): exodeoxyribonuclease V beta subunit [K03582; EC 3.1.11.5]
recC (QS795_013855): exodeoxyribonuclease V gamma subunit [K03583; EC 3.1.11.5]
recO (QS795_011640): DNA repair protein RecO (recombination protein O) [K03584]
recF (QS795_000015): DNA replication and repair protein RecF [K03629]
recN (QS795_011740): DNA repair protein RecN (Recombination protein N) [K03631]
recQ (QS795_016175): ATP-dependent DNA helicase RecQ [K03654; EC 5.6.2.4]
recG (QS795_001155): ATP-dependent DNA helicase RecG [K03655; EC 5.6.2.4]
priA (QS795_016895): primosomal protein N' (replication factor Y) (superfamily II helicase) [K04066; EC 5.6.2.4]
recJ (QS795_012125): single-stranded-DNA-specific exonuclease [K07462; EC 3.1.-.-]
